Toluene degradation (SMP0513942)

Organism: Escherichia coli
Category: Metabolite Pathway / Metabolic
Propagated by homology from SMP0246278

Summary
Toluene degradation allows bacteria to use toluene, a common environmental pollutant, as both a carbon and energy source. Toluene enters the bacterial cell by passive diffusion due to its hydrophobic nature. Once within the cell, toluene undergoes a variety of enzymatic reactions. The first step is for the Gamma-Subunit of benzylsuccinate synthase to convert it into benzylsuccinate. This intermediate is then converted to Benzylsuccinyl-CoA by subunit of Benzylsuccinate CoA-transferases. Subsequently, Benzylsuccinyl-CoA undergoes a series of enzymatic reactions to form Benzoylsuccinyl-CoA, and finally benzoyl-CoA, which enters the benzoate degradation pathway, providing the bacteria with energy and carbon for growth and survival.

Proteins
2,3-dehydroadipyl-CoA hydratase (paaF, P76082); Uncharacterized protein; Acyl-CoA dehydrogenase; Reductase

Genes in the diagram
AWP47_27210, G4A38_24830, D9F05_01355, GIJ97_09075, fabG, J5U05_003733

Compounds and other labels in the diagram
(Hydroxymethylphenyl)succinyl-CoA; Benzoyl-CoA; Benzoylsuccinyl-CoA; Coenzyme A; E-Phenylitaconyl-CoA; electron-transfer flavoprotein; Fumaric acid; Hydrogen Ion; NAD; NADH; Reduced electron-transfer flavoprotein; Succinate; Succinyl-CoA; Toluene; Water